Organism: Miscanthus sinensis
Source: MapMan bin assignment (PLAZA 5.0)

Genes assigned to this bin (2):
- Misin01G392900
- Misin02G386800

MapMan bin: RNA processing > messenger ribonucleoparticle (mRNP) export > TREX/THO mRNP trafficking complex > UAP56-associated mRNA export factor (MOS11)
Identifier: 16.10.1.4
Parent bin: RNA processing > messenger ribonucleoparticle (mRNP) export > TREX/THO mRNP trafficking complex
